MapMan bin: Photosynthesis > calvin cycle > ribose 5-phosphate isomerase
Species: Oryza sativa Japonica Group
Database: MapMan bin assignment (MapMan store resource 541)
Identifier: 1.2.9
Parent bin: Photosynthesis > calvin cycle

Genes assigned to this bin (1):
- LOC4342543 (probable ribose-5-phosphate isomerase 3, chloroplastic)
